MapMan bin: Amino acid metabolism > degradation > branched-chain amino acid > acyl-CoA dehydrogenase oxidation > electron transfer flavoprotein-ubiquinone oxidoreductase (ETF-QO)
Species: Oryza sativa ssp. japonica
Database: MapMan bin assignment (PLAZA 5.0)
Identifier: 4.2.7.8.2
Parent bin: Amino acid metabolism > degradation > branched-chain amino acid > acyl-CoA dehydrogenase oxidation

Genes assigned to this bin (1):
- LOC4349116 (electron transfer flavoprotein-ubiquinone oxidoreductase, mitochondrial-like)
